Degradation of flavonoids - Streptomyces paludis
KEGG pathway spad00946
Organism: Streptomyces paludis (Prokaryotes > Bacteria > Actinomycetota > Streptomyces)
Genes are placed on KEGG's reference pathway by orthology. The organism may not use every step.
Only part of this genome's gene assignments is listed here.
Class: Metabolism > Biosynthesis of other secondary metabolites

[Reactions]
- Daidzin => Daidzein. Daidzin + H2O <=> Daidzein + beta-D-Glucose (R13051, EC 3.2.1.21). Catalysed by beta-glucosidase: DVK44_08025, DVK44_32600, DVK44_33225, DVK44_35250, DVK44_36120; beta-glucosidase: DVK44_10115, DVK44_35030.
- Genistin => Genistein. Genistin + H2O <=> Genistein + beta-D-Glucose (R13052, EC 3.2.1.21). Catalysed by beta-glucosidase: DVK44_08025, DVK44_32600, DVK44_33225, DVK44_35250, DVK44_36120; beta-glucosidase: DVK44_10115, DVK44_35030.
- Rutin => Isoquercitrin. Rutin + H2O <=> Isoquercitrin + beta-L-Rhamnose (R13063, EC 3.2.1.40). Catalysed by alpha-L-rhamnosidase: DVK44_01090, DVK44_31855, DVK44_32855, DVK44_34635.
- Isoquercitrin => Quercetin. Isoquercitrin + H2O <=> Quercetin + beta-D-Glucose (R13065, EC 3.2.1.21). Catalysed by beta-glucosidase: DVK44_08025, DVK44_32600, DVK44_33225, DVK44_35250, DVK44_36120; beta-glucosidase: DVK44_10115, DVK44_35030.
- Naringin => Naringenin 7-O-beta-D-glucoside. Naringin + H2O <=> Naringenin 7-O-beta-D-glucoside + beta-L-Rhamnose (R13064, EC 3.2.1.40). Catalysed by alpha-L-rhamnosidase: DVK44_01090, DVK44_31855, DVK44_32855, DVK44_34635.
- Naringenin 7-O-beta-D-glucoside => Naringenin. Naringenin 7-O-beta-D-glucoside + H2O <=> Naringenin + beta-D-Glucose (R13081, EC 3.2.1.21). Catalysed by beta-glucosidase: DVK44_08025, DVK44_32600, DVK44_33225, DVK44_35250, DVK44_36120; beta-glucosidase: DVK44_10115, DVK44_35030.
